Heme and Siroheme biosynthesis in Solanum lycopersicum

Organism: Solanum lycopersicum. PlantSEED functional roles with their genes and reactions; genes were assigned by protein similarity to curated Arabidopsis enzymes.

Sirohydrochlorin ferrochelatase (EC 4.99.1.4)
  genes: LOC101257032 (Solyc02g086560.2.1)
  2 H+ + Siroheme <=> Sirohydrochlorin + Fe+2
Ferrochelatase, protoheme ferro-lyase (EC 4.99.1.1)
  genes: LOC101263738 (Solyc08g065480.2.1), LOC101248153 (Solyc10g084140.1.1), Solyc05g018650.2.1
  Protoporphyrin + Fe+2 <=> Heme + 2 H+
Heme O synthase, protoheme IX farnesyltransferase (EC 2.5.1.-) COX10-CtaB
  genes: LOC101251220 (Solyc01g080860.2.1)
  H2O + Heme + Farnesyldiphosphate <=> PPi + hemeO
Uroporphyrinogen III decarboxylase (EC 4.1.1.37)
  genes: LOC101260578 (Solyc10g007320.2.1), LOC101250511 (Solyc06g048730.2.1)
  4 H+ + UroporphyrinogenIII => 4 CO2 + CoproporphyrinogenIII
Coproporphyrinogen III oxidase, aerobic (EC 1.3.3.3)
  genes: LOC101260673 (Solyc10g005110.2.1)
  O2 + 2 H+ + CoproporphyrinogenIII => 2 H2O + 2 CO2 + ProtoporphyrinogenIX
Protoporphyrinogen IX oxidase, aerobic, HemY (EC 1.3.3.4)
  genes: LOC101251358 (Solyc03g005080.2.1), LOC101259974 (Solyc01g079090.2.1)
  3 O2 + 2 ProtoporphyrinogenIX <=> 6 H2O + 2 Protoporphyrin
Uroporphyrinogen-III methyltransferase (EC 2.1.1.107)
  genes: LOC101261158 (Solyc01g086650.2.1)
  S-Adenosyl-L-methionine + Precorrin 1 <=> S-Adenosyl-homocysteine + Precorrin 2
  S-Adenosyl-L-methionine + UroporphyrinogenIII <=> S-Adenosyl-homocysteine + H+ + Precorrin 1

Class: Cofactors

MetaCyc pathways covered: heme b biosynthesis I (aerobic)